NAD(+) biosynthesis in Mycena sanguinolenta

Class: Cofactor biosynthesis. Proteins placed by automatic annotation (unreviewed entries).

Sub-pathway: NAD(+) from deamido-NAD(+) (L-Gln route)
Step 1 of 1: NAD(+) synthase (glutamine-hydrolyzing) (EC 6.3.5.1). Genes: MSAN_00701100 (A0A8H6Z5F7)
  deamido-NAD(+) + L-glutamine + ATP + H2O = L-glutamate + AMP + diphosphate + NAD(+) + H(+) [RHEA:24384]

Sub-pathway: nicotinate D-ribonucleotide from nicotinate
Step 1 of 1: nicotinate phosphoribosyltransferase (EC 6.3.4.21). Genes: MSAN_00392100 (A0A8H7DJX3)
  5-phospho-alpha-D-ribose 1-diphosphate + nicotinate + ATP + H2O = nicotinate beta-D-ribonucleotide + ADP + phosphate + diphosphate [RHEA:36163]

Sub-pathway: quinolinate from L-kynurenine
Step 1 of 3: kynurenine 3-monooxygenase (EC 1.14.13.9). Genes: BNA4 (MSAN_02247500, A0A8H6XBL3), BNA4 (MSAN_00992200, A0A8H6YT10)
  L-kynurenine + NADPH + O2 + H(+) = 3-hydroxy-L-kynurenine + NADP(+) + H2O [RHEA:20545]
Step 2 of 3: kynureninase (EC 3.7.1.3). Genes: BNA5 (MSAN_00992300, A0A8H6YS70)
  3-hydroxy-L-kynurenine + H2O = 3-hydroxyanthranilate + L-alanine + H(+) [RHEA:25143]
  L-kynurenine + H2O = anthranilate + L-alanine + H(+) [RHEA:16813]
Step 3 of 3: 3-hydroxyanthranilate 3,4-dioxygenase (EC 1.13.11.6). Genes: BNA1 (MSAN_00336300, A0A8H7DII8), BNA1 (MSAN_00206500, A0A8H7DKT4)
  3-hydroxyanthranilate + O2 = (2Z,4Z)-2-amino-3-carboxymuconate 6-semialdehyde [RHEA:17953]

Sub-pathway: nicotinate D-ribonucleotide from quinolinate
Step 1 of 1: nicotinate-nucleotide diphosphorylase (carboxylating) (EC 2.4.2.19). Genes: MSAN_01466100 (A0A8H6YBM7)
  nicotinate beta-D-ribonucleotide + CO2 + diphosphate = quinolinate + 5-phospho-alpha-D-ribose 1-diphosphate + 2 H(+) [RHEA:12733]
